Type V secretion system in Arachidicoccus soli KIS59-12

Genome GCF_003600625.1 (Bacteroidota); 1 of 4 orthologous groups present.

- TamB, Autotransporter translocation and assembly protein TamB (COG2911): D6B99_RS14225 (WP_162923698.1, 1687 aa), D6B99_RS15270 (WP_162923719.1, 1588 aa)
Not found in this genome: FhaC (COG2831), Hia (COG5295), EstA (COG5571)
